Phosphatidylglycerol biosynthesis in Piaya cayana

Class: Phospholipid metabolism. Proteins placed by automatic annotation (unreviewed entries).

Sub-pathway: phosphatidylglycerol from CDP-diacylglycerol
Step 1 of 2: CDP-diacylglycerol--glycerol-3-phosphate 1-phosphatidyltransferase (EC 2.7.8.5). Genes: Pgs1 (PIACAY_R04795, A0A850X9S8)
  a CDP-1,2-diacyl-sn-glycerol + sn-glycerol 3-phosphate = a 1,2-diacyl-sn-glycero-3-phospho-(1'-sn-glycero-3'-phosphate) + CMP + H(+) [RHEA:12593]
